Dimethyl Sulfoxide Electron Transfer (SMP0467250)

Organism: Roseburia inulinivorans DSM 16841
Category: Metabolite Pathway / Metabolic
Propagated by homology from SMP0001906

Summary:
The pathway can start in various spots. First step in this case starts with NADH interacting with a menaquinone oxidoreductase resulting in the release of a NADH and a hydrogen Ion, at the same time in the inner membrane a menaquinone interacts with 2 electrons and 2 hydrogen ions thus releasing a menaquinol. This allows for 4 hydrogen ions to be transferred from the cytosol to the periplasmic space. The menaquinol then interacts with a dimethyl sulfoxide reductase resulting in the release of 2 hydrogen ion and 2 electrons. At the same time dimethyl sulfoxide and 2 hydrogen ions interact with the enzyme resulting in the release of a dimethyl sulfide and a water molecule, this reaction happening in the periplasmic space. The second set of reactions starts with a hydrogen interacting with a menaquinone oxidoreductase resulting in the release of two electrons being released into the inner membrane which then react with with 2 hydrogen ion and a menaquinone to produce a menaquinol. This menaquinol then reacts with a trimethylamine N-oxide reductase following the same steps as mentioned before. The third set of reactions starts with with formate interacting with a formate dehydrogenase-O resulting in a release of carbon dioxide and a hydrogen ion, this releases 2 electrons that interact with a menaquinone and two hydrogen ions. This releases a menaquinol which then reacts with a trimethylamine N-oxide reductase following the same steps as mentioned before

Proteins:
Phospho-N-acetylmuramoyl-pentapeptide-transferase; Uncharacterized protein; Oxidoreductase; UDP-galactopyranose mutase; Methyltransferase

Genes in the diagram:
mntP, ROSEINA2194_01784, rnfB, ROSEINA2194_00769

Compounds and other labels in the diagram:
4Fe-4S; Carbon dioxide; Dimethylsulfide; Dimethyl sulfoxide; diphosphate; Electron; Formic acid; Hydrogen Ion; Manganese; Menaquinol 8; menaquinone-8; NAD; NADH; NAD  H+; Phospho-N-acetylmuramoyl-pentapeptide-transferase; Protein; Water